Pathway: Valine, leucine and isoleucine degradation - Acidihalobacter ferrooxydans
KEGG pathway afy00280
Organism: Acidihalobacter ferrooxydans (Prokaryotes > Bacteria > other Gammaproteobacteria > Acidihalobacter)
The steps and any description are KEGG's general ones. This genome's genes are matched to them by orthology.
Class: Metabolism > Amino acid metabolism

## Reactions
L-Leucine <=> 4-Methyl-2-oxopentanoate. L-Leucine + 2-Oxoglutarate <=> 4-Methyl-2-oxopentanoate + L-Glutamate (R01090, EC 2.6.1.42). Catalysed by branched-chain amino acid aminotransferase: BW247_02570, BW247_09010, BW247_10470.
Enzyme N6-(dihydrolipoyl)lysine => Enzyme N6-(lipoyl)lysine. Enzyme N6-(dihydrolipoyl)lysine + NAD+ <=> Enzyme N6-(lipoyl)lysine + NADH + H+ (R07618, EC 1.8.1.4). Catalysed by dihydrolipoyl dehydrogenase: BW247_04555, BW247_12480, BW247_13200, BW247_14855, BW247_15640.
2-Methylacetoacetyl-CoA => Propanoyl-CoA + Acetyl-CoA. Propanoyl-CoA + Acetyl-CoA <=> CoA + 2-Methylacetoacetyl-CoA (R00927, EC 2.3.1.16). Catalysed by acetyl-CoA acyltransferase: BW247_03020.
Acetyl-CoA <=> Acetoacetyl-CoA. 2 Acetyl-CoA <=> CoA + Acetoacetyl-CoA (R00238, EC 2.3.1.16). Catalysed by acetyl-CoA acyltransferase: BW247_03020.
Acetoacetate => Acetoacetyl-CoA. ATP + Acetoacetate + CoA <=> AMP + Diphosphate + Acetoacetyl-CoA (R01357, EC 6.2.1.16). Catalysed by acetoacetyl-CoA synthetase: BW247_10455.
L-Valine <=> 3-Methyl-2-oxobutanoic acid. L-Valine + 2-Oxoglutarate <=> 3-Methyl-2-oxobutanoic acid + L-Glutamate (R01214, EC 2.6.1.42). Catalysed by branched-chain amino acid aminotransferase: BW247_02570, BW247_09010, BW247_10470.
2-Methyl-3-oxopropanoate => Propanoyl-CoA. 2-Methyl-3-oxopropanoate + CoA + NAD+ <=> Propanoyl-CoA + CO2 + NADH + H+ (R00922, EC 1.2.1.27). Catalysed by malonate-semialdehyde dehydrogenase (acetylating) / methylmalonate-semialdehyde dehydrogenase: BW247_03850.
L-Isoleucine <=> (S)-3-Methyl-2-oxopentanoic acid. L-Isoleucine + 2-Oxoglutarate <=> (S)-3-Methyl-2-oxopentanoic acid + L-Glutamate (R02199, EC 2.6.1.42). Catalysed by branched-chain amino acid aminotransferase: BW247_02570, BW247_09010, BW247_10470.
L-3-Aminoisobutanoate <=> (S)-Methylmalonate semialdehyde. L-Alanine + (S)-Methylmalonate semialdehyde <=> Pyruvate + L-3-Aminoisobutanoate (R04187, EC 2.6.1.18). Catalysed by beta-alanine--pyruvate transaminase: BW247_14565.
